UDP-N-acetyl-alpha-D-glucosamine biosynthesis in Clostridium frigidicarnis

Class: Nucleotide-sugar biosynthesis. Proteins placed by automatic annotation (unreviewed entries).

Sub-pathway: UDP-N-acetyl-alpha-D-glucosamine from N-acetyl-alpha-D-glucosamine 1-phosphate
Step 1 of 1: UDP-N-acetylglucosamine diphosphorylase (EC 2.7.7.23); glucosamine-1-phosphate N-acetyltransferase (EC 2.3.1.157). Genes: glmU (SAMN04488528_101418, A0A1I0YQ69)
  N-acetyl-alpha-D-glucosamine 1-phosphate + UTP + H(+) = UDP-N-acetyl-alpha-D-glucosamine + diphosphate [RHEA:13509]
  alpha-D-glucosamine 1-phosphate + acetyl-CoA = N-acetyl-alpha-D-glucosamine 1-phosphate + CoA + H(+) [RHEA:13725]
